Nutrient uptake > metal homeostasis > iron > regulation
Brassica rapa, MapMan bin assignment (PLAZA 5.0)

Identifier: 25.4.2.1
Parent bin: Nutrient uptake > metal homeostasis > iron
Child terms with annotated genes: Nutrient uptake > metal homeostasis > iron > regulation > iron-binding sensor (HRZ/BRUTUS) (2); Nutrient uptake > metal homeostasis > iron > regulation > signal transduction factor (PRI1) (7); Nutrient uptake > metal homeostasis > iron > regulation > IRT1-ubiquitin ligase (IDF1) (3); Nutrient uptake > metal homeostasis > iron > regulation > iron homeostasis regulator (POPEYE) (5); Nutrient uptake > metal homeostasis > iron > regulation > iron uptake regulator (FIT) (3); Nutrient uptake > metal homeostasis > iron > regulation > bHLH-Ib-class iron/copper homeostasis regulator (16); Nutrient uptake > metal homeostasis > iron > regulation > bHLH-IVa-class iron homeostasis regulator (10)

Nutrient uptake > metal homeostasis > iron > regulation > iron-binding sensor (HRZ/BRUTUS) (2):
BraA01t03682Z, BraA05t21974Z

Nutrient uptake > metal homeostasis > iron > regulation > signal transduction factor (PRI1) (7):
BraA07t28726Z, BraA02t06079Z, BraA04t16455Z, BraA01t03312Z, BraA03t10744Z, BraA10t43293Z, BraA05t20884Z

Nutrient uptake > metal homeostasis > iron > regulation > IRT1-ubiquitin ligase (IDF1) (3):
- BraA01t00723Z
- BraA08t33888Z
- BraA09t36771Z

Nutrient uptake > metal homeostasis > iron > regulation > iron homeostasis regulator (POPEYE) (5):
- BraA01t00253Z
- BraA01t02497Z
- BraA01t03571Z
- BraA03t15471Z
- BraA06t25665Z

Nutrient uptake > metal homeostasis > iron > regulation > iron uptake regulator (FIT) (3):
- BraA03t11854Z
- BraA04t17704Z
- BraA07t29581Z

Nutrient uptake > metal homeostasis > iron > regulation > bHLH-Ib-class iron/copper homeostasis regulator (16):
- BraA02t06771Z
- BraA03t09530Z
- BraA04t16063Z
- BraA04t16068Z
- BraA04t16069Z
- BraA04t16070Z
- BraA04t18601Z
- BraA05t19212Z
- BraA07t28661Z
- BraA07t28662Z
- BraA07t29982Z
- BraA07t29983Z
- BraA07t31316Z
- BraA09t40440Z
- BraA09t40441Z
- BraA09t40442Z

Nutrient uptake > metal homeostasis > iron > regulation > bHLH-IVa-class iron homeostasis regulator (10):
BraA04t17353Z, BraA03t13651Z, BraA08t34252Z, BraA09t41124Z, BraA05t19127Z, BraA04t17356Z, BraA01t00117Z, BraA04t18901Z, BraA09t41122Z, BraA04t17352Z
